Organism: Stakelama pacifica. Proteins placed by automatic annotation (unreviewed entries).

Sub-pathway: L-glutamate 5-semialdehyde from L-glutamate
Step 1 of 2: glutamate 5-kinase (EC 2.7.2.11). Genes: proB (EV664_10841, A0A4R6FJN3)
  L-glutamate + ATP = L-glutamyl 5-phosphate + ADP [RHEA:14877]
Step 2 of 2: glutamate-5-semialdehyde dehydrogenase (EC 1.2.1.41). Genes: proA (EV664_102279, A0A4R6FUW2)
  L-glutamate 5-semialdehyde + phosphate + NADP(+) = L-glutamyl 5-phosphate + NADPH + H(+) [RHEA:19541]

Sub-pathway: L-proline from L-glutamate 5-semialdehyde
Step 1 of 1: pyrroline-5-carboxylate reductase (EC 1.5.1.2). Genes: proC (EV664_11515, A0A4R6FCC2)
  L-proline + NAD(+) = (S)-1-pyrroline-5-carboxylate + NADH + 2 H(+) [RHEA:14105]
  L-proline + NADP(+) = (S)-1-pyrroline-5-carboxylate + NADPH + 2 H(+) [RHEA:14109]

Pathway: L-proline biosynthesis (amino-acid biosynthesis) in Stakelama pacifica.
